CTP biosynthesis via salvage pathway in Legionella waltersii

Class: Pyrimidine metabolism. Proteins placed by automatic annotation (unreviewed entries).

Sub-pathway: CTP from cytidine
Step 1 of 3: uridine/cytidine kinase (EC 2.7.1.48). Genes: udk (Lwal_3298, A0A0W1A1Z4)
  cytidine + ATP = CMP + ADP + H(+) [RHEA:24674]
  uridine + ATP = UMP + ADP + H(+) [RHEA:16825]
